Organism: Shewanella livingstonensis. Proteins placed by automatic annotation (unreviewed entries).

Sub-pathway: ppGpp from GDP
Step 1 of 1: guanosine-3',5'-bis(diphosphate) 3'-diphosphatase (EC 3.1.7.2). Genes: EGC82_03275 (A0A3G8LR24)
  guanosine 3',5'-bis(diphosphate) + H2O = GDP + diphosphate + H(+) [RHEA:14253]

Pathway: ppGpp biosynthesis (purine metabolism) in Shewanella livingstonensis.
